2490854.3 (emmamglass/ProbioticsAndWomensHealth): Pyrimidine metabolism
Organism: Prevotella koreensis
57 reactions and 44 genes.
The model file names no subsystems; reactions are grouped by the subsystem or pathway that their identifiers have in BiGG, VMH, KEGG or MetaCyc, so a group may be only a fragment of its pathway.
The model names genes by KEGG entries, such as fpla:A4U99_16375. These are probably homologs, not this organism's own genes.

1. 5'-Nucleotidase (Dcmp), EC 3.1.3.-, 3.1.3.5
   dCMP + H2O → Deoxycytidine + Phosphate  (cytosol)
   Genes: fpla:A4U99_16375 or dun:FDZ78_08885 or peo:AS203_09005 or vma:VAB18032_03575 or pru:PRU_0018 or pbv:AR543_08185

2. Deoxycytidine aminohydrolase, EC 3.5.4.14, 3.5.4.5
   H2O + H+ + Deoxycytidine ⇌ NH3 + Deoxyuridine  (cytosol)
   Genes: pfus:ADJ77_06590

3. deoxyuridine:orthophosphate 2-deoxy-D-ribosyltransferase, EC 2.4.2.1, 2.4.2.23, 2.4.2.3
   Phosphate + Deoxyuridine ⇌ Uracil + deoxyribose-1-phosphate  (cytosol)
   Genes: peo:AS203_02210 or pru:PRU_0310

4. Uridine:Phosphate Alpha-D-Ribosyltransferase, EC 2.4.2.2, 2.4.2.3
   Phosphate + Uridine ⇌ Uracil + Ribose 1-phosphate  (cytosol)
   Genes: peo:AS203_02210

5. UMP diphosphorylase, EC 2.4.2.9
   Uracil + PRPP → PPi + H+ + UMP  (cytosol)
   Genes: pru:PRU_2270

6. Rxnqt-4150, EC 3.1.3.5
   UMP + H2O → Uridine + Phosphate  (cytosol)
   Genes: fpla:A4U99_16375 or dun:FDZ78_08885 or peo:AS203_09005 or vma:VAB18032_03575 or pru:PRU_0018 or pbv:AR543_08185

7. Cytidine Deaminase, EC 3.5.4.5
   H2O + H+ + Cytidine ⇌ NH3 + Uridine  (cytosol)
   Genes: pfus:ADJ77_06590

8. ITP:uridine 5'-phosphotransferase, EC 2.7.1.48
   ITP + Uridine ⇌ IDP + H+ + UMP  (cytosol)
   Genes: pfus:ADJ77_10830 or pdt:Prede_1277

9. ITP:cytidine 5'-phosphotransferase, EC 2.7.1.48
   ITP + Cytidine ⇌ CMP + H+ + IDP  (cytosol)
   Genes: pfus:ADJ77_10830 or pdt:Prede_1277

10. dUTP:uridine 5'-phosphotransferase, EC 2.7.1.48
   dUTP + Uridine ⇌ dUDP + H+ + UMP  (cytosol)
   Genes: pfus:ADJ77_10830 or pdt:Prede_1277

11. dGTP:uridine 5'-phosphotransferase, EC 2.7.1.48
   dGTP + Uridine ⇌ H+ + UMP + dGDP  (cytosol)
   Genes: pfus:ADJ77_10830 or pdt:Prede_1277

12. GTP:uridine 5'-phosphotransferase, EC 2.7.1.48
   GTP + Uridine ⇌ GDP + H+ + UMP  (cytosol)
   Genes: pfus:ADJ77_10830 or pdt:Prede_1277

13. UTP:uridine 5'-phosphotransferase, EC 2.7.1.48
   UTP + Uridine ⇌ UDP + H+ + UMP  (cytosol)
   Genes: pfus:ADJ77_10830 or pdt:Prede_1277

14. dCTP:uridine 5'-phosphotransferase, EC 2.7.1.48
   Uridine + dCTP ⇌ H+ + UMP + dCDP  (cytosol)
   Genes: pfus:ADJ77_10830 or pdt:Prede_1277

15. dTTP:uridine 5'-phosphotransferase, EC 2.7.1.48
   Uridine + TTP ⇌ H+ + UMP + dTDP  (cytosol)
   Genes: pfus:ADJ77_10830 or pdt:Prede_1277

16. ATP:uridine 5'-phosphotransferase, EC 2.7.1.48
   ATP + Uridine ⇌ ADP + H+ + UMP  (cytosol)
   Genes: pfus:ADJ77_10830 or pdt:Prede_1277

17. dATP:uridine 5'-phosphotransferase, EC 2.7.1.48
   dATP + Uridine ⇌ H+ + UMP + dADP  (cytosol)
   Genes: pfus:ADJ77_10830 or pdt:Prede_1277

18. Ump Kinase, EC 2.7.4.14, 2.7.4.22, 2.7.4.4
   ATP + H+ + UMP ⇌ ADP + UDP  (cytosol)
   Genes: pru:PRU_1892 or bpro:PMF13cell1_03854 or pdn:HMPREF9137_2035

19. dATP:cytidine 5'-phosphotransferase, EC 2.7.1.48
   dATP + Cytidine ⇌ dADP + CMP + H+  (cytosol)
   Genes: pfus:ADJ77_10830 or pdt:Prede_1277

20. dTTP:cytidine 5'-phosphotransferase, EC 2.7.1.48
   TTP + Cytidine ⇌ dTDP + CMP + H+  (cytosol)
   Genes: pfus:ADJ77_10830 or pdt:Prede_1277

21. Dtdp Phosphotransferase, EC 2.7.4.6
   ATP + dTDP ⇌ ADP + TTP  (cytosol)
   Genes: bsa:Bacsa_0793

22. ATP:dTMP phosphotransferase, EC 2.7.4.12, 2.7.4.13, 2.7.4.9
   ATP + H+ + dTMP ⇌ ADP + dTDP  (cytosol)

23. dCTP:cytidine 5'-phosphotransferase, EC 2.7.1.48
   dCTP + Cytidine ⇌ dCDP + CMP + H+  (cytosol)
   Genes: pfus:ADJ77_10830 or pdt:Prede_1277

24. Dcdp Phosphotransferase, EC 2.7.4.6
   ATP + dCDP ⇌ ADP + dCTP  (cytosol)
   Genes: bsa:Bacsa_0793

25. 2'-Deoxycytidine diphosphate:oxidized-thioredoxin 2'-oxidoreductase, EC 1.17.4.1
   CDP + trdrd ⇌ H2O + dCDP + trdox  (cytosol)
   Genes: peo:AS203_11390 or peo:AS203_06495 or erm:EYR00_05710 or peo:AS203_11395

26. Cytidylate Kinase, EC 2.7.4.14, 2.7.4.25
   ATP + H+ + dCMP ⇌ ADP + dCDP  (cytosol)
   Genes: bpro:PMF13cell1_03854 or pdn:HMPREF9137_2035

27. Thioredoxin Reductase (Nadph), EC 1.6.4.5, 1.8.1.9
   trdox + NADPH + H+ ⇌ trdrd + NADP  (cytosol)
   Genes: daf:Desaf_2502 or goq:ACH46_10195 or mye:AB431_13555 or pdt:Prede_0432 or mshg:MSG_02142

28. 2'-Deoxyuridine 5'-diphosphate:oxidized-thioredoxin, EC 1.17.4.1
   UDP + trdrd ⇌ H2O + dUDP + trdox  (cytosol)
   Genes: peo:AS203_11390 or peo:AS203_06495 or erm:EYR00_05710 or peo:AS203_11395

29. dUTP:cytidine 5'-phosphotransferase, EC 2.7.1.48
   dUTP + Cytidine ⇌ CMP + H+ + dUDP  (cytosol)
   Genes: pfus:ADJ77_10830 or pdt:Prede_1277

30. Dudp Phosphotransferase, EC 2.7.4.6
   ATP + dUDP ⇌ ADP + dUTP  (cytosol)
   Genes: bsa:Bacsa_0793

31. Dutp Pyrophosphatase, EC 3.6.1.19, 3.6.1.23
   H2O + dUTP → PPi + 2 H+ + dUMP  (cytosol)
   Genes: pmz:HMPREF0659_A5030 or pje:CRM71_07335 or bvu:BVU_2575

32. 5'-Nucleotidase (Dump), EC 3.1.3.5
   dUMP + H2O → Deoxyuridine + Phosphate  (cytosol)
   Genes: fpla:A4U99_16375 or dun:FDZ78_08885 or peo:AS203_09005 or vma:VAB18032_03575 or pru:PRU_0018 or pbv:AR543_08185

33. ATP:deoxyuridine 5'-phosphotransferase, EC 2.7.1.21
   ATP + Deoxyuridine ⇌ ADP + H+ + dUMP  (cytosol)
   Genes: pmz:HMPREF0659_A5428

34. 5,10-Methylenetetrahydrofolate:dUMP C-methyltransferase, EC 2.1.1.45
   5-10-Methylenetetrahydrofolate + dUMP → Dihydrofolate + dTMP  (cytosol)
   Genes: pru:PRU_1278 or lbj:LBJ_0746

35. 5'-nucleotidase (dTMP), EC 3.1.3.35, 3.1.3.5
   dTMP + H2O → Thymidine + Phosphate  (cytosol)
   Genes: fpla:A4U99_16375 or dun:FDZ78_08885 or peo:AS203_09005 or vma:VAB18032_03575 or pru:PRU_0018 or pbv:AR543_08185

36. ATP:thymidine 5'-phosphotransferase, EC 2.7.1.21
   Thymidine + ATP ⇌ dTMP + ADP + H+  (cytosol)
   Genes: pmz:HMPREF0659_A5428

37. Dcmp Aminohydrolase, EC 3.5.4.12
   H2O + H+ + dCMP ⇌ NH3 + dUMP  (cytosol)
   Genes: pru:PRU_0197

38. dGTP:cytidine 5'-phosphotransferase, EC 2.7.1.48
   dGTP + Cytidine ⇌ CMP + H+ + dGDP  (cytosol)
   Genes: pfus:ADJ77_10830 or pdt:Prede_1277

39. Cytidine-5'-Monophosphate Phosphohydrolase, EC 3.1.3.5, 3.1.3.91
   CMP + H2O → Cytidine + Phosphate  (cytosol)
   Genes: fpla:A4U99_16375 or dun:FDZ78_08885 or peo:AS203_09005 or vma:VAB18032_03575 or pru:PRU_0018 or pbv:AR543_08185

40. UTP:cytidine 5'-phosphotransferase, EC 2.7.1.48
   UTP + Cytidine ⇌ UDP + CMP + H+  (cytosol)
   Genes: pfus:ADJ77_10830 or pdt:Prede_1277

41. ATP:cytidine 5'-phosphotransferase, EC 2.7.1.-, 2.7.1.213, 2.7.1.48
   ATP + Cytidine ⇌ ADP + CMP + H+  (cytosol)
   Genes: pfus:ADJ77_10830 or pdt:Prede_1277

42. GTP:cytidine 5'-phosphotransferase, EC 2.7.1.-, 2.7.1.48
   GTP + Cytidine ⇌ GDP + CMP + H+  (cytosol)
   Genes: pfus:ADJ77_10830 or pdt:Prede_1277

43. CARBPSYN-RXN, EC 6.3.5.5
   L-Glutamine + H2CO3 + H2O + 2 ATP → Carbamoylphosphate + 2 ADP + Phosphate + L-Glutamate + 2 H+  (cytosol)
   Genes: haxi:HAALTHF_04080n or pru:PRU_1030

44. ASPCARBTRANS-RXN, EC 2.1.3.2
   L-Aspartate + Carbamoylphosphate → Phosphate + H+ + N-Carbamoyl-L-aspartate  (cytosol)
   Genes: peo:AS203_06785 or pru:PRU_0637

45. Dihydroorotase, EC 3.5.2.3
   N-Carbamoyl-L-aspartate + H+ ⇌ H2O + S-Dihydroorotate  (cytosol)
   Genes: pdt:Prede_0492

46. (S)-Dihydroorotate:Nad+ Oxidoreductase, EC 1.3.1.14, 1.3.3.2
   NAD + S-Dihydroorotate ⇌ NADH + Orotate + H+  (cytosol)
   Genes: pru:PRU_0543 or fmo:C4N19_10370 or tsu:Tresu_2513

47. OPRT, EC 2.4.2.10
   PPi + H+ + Orotidylic acid ⇌ PRPP + Orotate  (cytosol)
   Genes: poc:NCTC13071_00814

48. 3-Hydroxypropionate:Nadp+ Oxidoreductase, EC 1.1.1.-, 1.1.1.298
   Hydracrylic acid + NADP ⇌ 3-Oxopropanoate + NADPH + H+  (cytosol)
   Genes: pit:PIN17_0329

49. ATP:UDP phosphotransferase, EC 2.7.4.6
   ATP + UDP ⇌ ADP + UTP  (cytosol)
   Genes: bsa:Bacsa_0793

50. Atp:2'-Deoxy-5-Hydroxymethylcytidine-5'-Diphosphate Phosphotransferase, EC 2.7.4.6
   2'-Deoxy-5-hydroxymethylcytidine-5'-diphosphate + ATP ⇌ 2'-Deoxy-5-hydroxymethylcytidine-5'-triphosphate + ADP  (cytosol)
   Genes: bsa:Bacsa_0793

51. ODCase, EC 4.1.1.23
   Orotidylic acid + H+ → CO2 + UMP  (cytosol)
   Genes: pmz:HMPREF0659_A6727

52. Cytidylate Kinase, EC 2.7.4.14, 2.7.4.25
   ATP + CMP + H+ ⇌ ADP + CDP  (cytosol)
   Genes: bpro:PMF13cell1_03854 or pdn:HMPREF9137_2035

53. ATP:CDP phosphotransferase, EC 2.7.4.6
   CDP + ATP ⇌ ADP + CTP  (cytosol)
   Genes: bsa:Bacsa_0793

54. 2',3'-Cyclic UMP 3'-nucleotidohydrolase, EC 3.1.4.16
   2',3'-Cyclic UMP + H2O ⇌ 3'-UMP + H+  (cytosol)
   Genes: peo:AS203_04765

55. 3'-nucleotidase (3'-UMP), EC 3.1.3.6
   H2O + 3'-UMP → Phosphate + Uridine  (cytosol)
   Genes: peo:AS203_04765

56. 2',3'-Cyclic CMP 3'-nucleotidohydrolase, EC 3.1.4.16
   2',3'-Cyclic CMP + H2O ⇌ 3'-CMP + H+  (cytosol)
   Genes: peo:AS203_04765

57. 3'-nucleotidase (3'-cMP), EC 3.1.3.6
   H2O + 3'-CMP → Phosphate + Cytidine  (cytosol)
   Genes: peo:AS203_04765